fermentation > PDC
Chlamydomonas reinhardtii, MapMan bin assignment (MapMan 3, JGI v5.5)

Identifier: 5.2
Parent bin: fermentation

Genes assigned to this bin (1):
- CHLRE_03g165700v5 (uncharacterized protein)
